Molybdopterin biosynthesis in Pseudomonas jessenii

Class: Cofactor biosynthesis. Proteins placed by automatic annotation (unreviewed entries).

Member: molybdopterin synthase (EC 2.8.1.12). Genes: SAMN04490187_4697 (A0A231FYF5), SAMN04490187_6060 (A0A231GM27), moaE (FHG55_13830, A0A5C4KYA2), moaE (FHG55_04285, A0A5C4L1V6)
  2 [molybdopterin-synthase sulfur-carrier protein]-C-terminal-Gly-aminoethanethioate + cyclic pyranopterin phosphate + H2O = molybdopterin + 2 [molybdopterin-synthase sulfur-carrier protein]-C-terminal Gly-Gly + 2 H(+) [RHEA:26333]
Member: molybdopterin molybdotransferase (EC 2.10.1.1). Genes: SAMN04490187_4691 (A0A231FYF3), SAMN04490187_5444 (A0A231GKC6), FHG55_13860 (A0A5C4KWX9), FHG55_16855 (A0A5C4KY33)
  adenylyl-molybdopterin + molybdate = Mo-molybdopterin + AMP + H(+) [RHEA:35047]
Member: GTP 3',8-cyclase (EC 4.1.99.22). Genes: moaA (SAMN04490187_4689, A0A231FYC7), moaA (FHG55_13875, A0A5C4KYJ0)
  GTP + AH2 + S-adenosyl-L-methionine = (8S)-3',8-cyclo-7,8-dihydroguanosine 5'-triphosphate + 5'-deoxyadenosine + L-methionine + A + H(+) [RHEA:49576]
Member: cyclic pyranopterin monophosphate synthase (EC 4.6.1.17). Genes: moaC (SAMN04490187_4695, A0A231FYE4), moaC (SAMN04490187_6062, A0A231GLZ0), moaC (FHG55_13840, A0A5C4KYC3), moaC (FHG55_04295, A0A5C4L2D1)
  (8S)-3',8-cyclo-7,8-dihydroguanosine 5'-triphosphate = cyclic pyranopterin phosphate + diphosphate [RHEA:49580]
Other members. Genes: SAMN04490187_4692 (A0A231FYD4), SAMN04490187_5445 (A0A231GKB6), moaB (FHG55_16850, A0A5C4KX02), moaB (FHG55_13855, A0A5C4KX79)
